D-tagatose 6-phosphate degradation in Thomasclavelia ramosa DSM 1402

Class: Carbohydrate metabolism. Proteins placed by automatic annotation (unreviewed entries).

Sub-pathway: D-glyceraldehyde 3-phosphate and glycerone phosphate from D-tagatose 6-phosphate
Step 1 of 2: tagatose-6-phosphate kinase (EC 2.7.1.144). Genes: pfkB (CLORAM_02660, B0N7S7)
  D-tagatofuranose 6-phosphate + ATP = D-tagatofuranose 1,6-bisphosphate + ADP + H(+) [RHEA:12420]
